Bacterial secretion system - Dyadobacter endophyticus
KEGG pathway dend03070
Organism: Dyadobacter endophyticus (Prokaryotes > Bacteria > Bacteroidota > Dyadobacter)
Projected from a reference pathway through KEGG orthologs, so not all of it need apply to this organism.
Only part of this genome's gene assignments is listed here.
Class: Environmental Information Processing > Membrane transport

## Genes
  secE (ACN9ML_20270): preprotein translocase subunit SecE [K03073]
  secG (ACN9ML_15985): preprotein translocase subunit SecG [K03075]
  secY (ACN9ML_24970): preprotein translocase subunit SecY [K03076]
  ffh (ACN9ML_19940): signal recognition particle subunit SRP54 [K03106; EC 3.6.5.4]
  ftsY (ACN9ML_21035): fused signal recognition particle receptor [K03110]
  tatC (ACN9ML_22440): sec-independent protein translocase protein TatC [K03118]
  yajC (ACN9ML_27805): preprotein translocase subunit YajC [K03210]
  yidC (ACN9ML_06935): YidC/Oxa1 family membrane protein insertase [K03217]
  secDF (ACN9ML_20980): SecD/SecF fusion protein [K12257]
  ACN9ML_23790: TolC family protein [K12340]
  ACN9ML_28845: TolC family protein [K12340]
